# Carbohydrate metabolism > nucleotide sugar biosynthesis > GDP-D-mannose biosynthesis

Organism: Lotus japonicus
Source: MapMan bin assignment (MapMan store resource 543)

Carbohydrate metabolism > nucleotide sugar biosynthesis > GDP-D-mannose biosynthesis > GDP-D-mannose pyrophosphorylase (VTC1) (2):
- lotjagi6g1v0066600
- lotjagi1g1v0086800

Carbohydrate metabolism > nucleotide sugar biosynthesis > GDP-D-mannose biosynthesis > GDP-D-mannose pyrophosphorylase activator (KONJAC) (2):
- lotjagi2g1v0252300
- lotjagi1g1v0184100

Carbohydrate metabolism > nucleotide sugar biosynthesis > GDP-D-mannose biosynthesis > GDP-D-mannose pyrophosphohydrolase (NUDT9) (1):
lotjagi2g1v0375800

Identifier: 3.13.1
Parent bin: Carbohydrate metabolism > nucleotide sugar biosynthesis
Child terms with annotated genes: Carbohydrate metabolism > nucleotide sugar biosynthesis > GDP-D-mannose biosynthesis > GDP-D-mannose pyrophosphorylase (VTC1) (2); Carbohydrate metabolism > nucleotide sugar biosynthesis > GDP-D-mannose biosynthesis > GDP-D-mannose pyrophosphorylase activator (KONJAC) (2); Carbohydrate metabolism > nucleotide sugar biosynthesis > GDP-D-mannose biosynthesis > GDP-D-mannose pyrophosphohydrolase (NUDT9) (1)
